Organism: Glycine max
Source: MapMan bin assignment (PLAZA 5.0)

Genes assigned to this bin (2):
- LOC102663798 (probable serine/threonine-protein kinase PBL21)
- LOC100790181 (probable LRR receptor-like serine/threonine-protein kinase At2g28960)

MapMan bin: Protein modification > phosphorylation > TKL protein kinase superfamily > URK kinase families > protein kinase (URK-2)
Identifier: 18.4.1.29.2
Parent bin: Protein modification > phosphorylation > TKL protein kinase superfamily > URK kinase families
